Organism: Xianfuyuplasma coldseepsis zrk13, genome GCF_014023125.1 (Mycoplasmota); 7 of 16 orthologous groups of one pathway present.

- RpoA, DNA-directed RNA polymerase, alpha subunit/40 kD subunit (COG0202): G4Z02_RS05390 (WP_258878706.1, 316 aa)
- RpoB, DNA-directed RNA polymerase, beta subunit/140 kD subunit (COG0085): G4Z02_RS06195 (WP_258877150.1, 1254 aa)
- RpoC, DNA-directed RNA polymerase, beta' subunit/160 kD subunit (COG0086): G4Z02_RS06200 (WP_258877151.1, 1237 aa)
- RpoD, DNA-directed RNA polymerase, sigma subunit (sigma70/sigma32) (COG0568): G4Z02_RS09150 (WP_258877717.1, 414 aa)
- RpoE, DNA-directed RNA polymerase specialized sigma subunit, sigma24 family (COG1595): G4Z02_RS03265 (WP_258878434.1, 181 aa), G4Z02_RS05850 (WP_258877084.1, 187 aa), G4Z02_RS06150 (WP_258877142.1, 179 aa), G4Z02_RS09370 (WP_258877759.1, 174 aa)
- RpoE, DNA-directed RNA polymerase, delta subunit (COG3343): G4Z02_RS04215 (WP_258878618.1, 196 aa)
- RpoZ, DNA-directed RNA polymerase, subunit K/omega (COG1758): G4Z02_RS07300 (WP_258877356.1, 72 aa)
Not found in this genome: RpoEps (COG5503), RpoF (COG1460), RpoN (COG1508), FliA (COG1191), RPB5 (COG2012), RPB7 (COG1095), RPB9 (COG1594), RPB11 (COG1761), RPC10 (COG1996)

Pathway or system: RNA polymerase.
